# Pyruvate metabolism - Arachis duranensis
KEGG pathway adu00620
Organism: Arachis duranensis (Eukaryotes > Plants > Eudicots > Pea family)
The steps and any description are KEGG's general ones. This genome's genes are matched to them by orthology.
Only part of this genome's gene assignments is listed here.
Class: Metabolism > Carbohydrate metabolism

## C4-dicarboxylic acid cycle, NADP - malic enzyme type (module M00172, complete in this genome)
1. Phosphoenolpyruvate => Oxaloacetate. Orthophosphate + Oxaloacetate <=> H2O + Phosphoenolpyruvate + CO2 (R00345, EC 4.1.1.31). Catalysed by phosphoenolpyruvate carboxylase: 107462399, 107468012, 107478041, 107478413, 107491025.
2. Oxaloacetate <=> (S)-Malate. (S)-Malate + NADP+ <=> Oxaloacetate + NADPH + H+ (R00343, EC 1.1.1.82). Catalysed by malate dehydrogenase (NADP+): 107466651.
3. (S)-Malate <=> Pyruvate + CO2. (S)-Malate + NADP+ <=> Pyruvate + CO2 + NADPH + H+ (R00216, EC 1.1.1.40). Catalysed by malate dehydrogenase (oxaloacetate-decarboxylating)(NADP+): 107458968, 107461041, 107463866, 107478581, 107490315.
4. Pyruvate <=> Phosphoenolpyruvate. ATP + Pyruvate + Orthophosphate <=> AMP + Phosphoenolpyruvate + Diphosphate (R00206, EC 2.7.9.1). Catalysed by pyruvate, orthophosphate dikinase: 107465035, 107465112.

## Pyruvate oxidation, pyruvate => acetyl-CoA (module M00307, complete in this genome)
1. Pyruvate + Thiamin diphosphate => 2-(alpha-Hydroxyethyl)thiamine diphosphate. Pyruvate + Thiamin diphosphate <=> 2-(alpha-Hydroxyethyl)thiamine diphosphate + CO2 (R00014, EC 1.2.4.1). Catalysed by pyruvate dehydrogenase E1 component subunit alpha: 107473065, 107481273, 107488997, 107491901; pyruvate dehydrogenase E1 component subunit beta: 107465059, 107468168, 107482018, 107485714.
2. 2-(alpha-Hydroxyethyl)thiamine diphosphate + Enzyme N6-(lipoyl)lysine <=> [Dihydrolipoyllysine-residue acetyltransferase] S-acetyldihydrolipoyllysine + Thiamin diphosphate (R03270, EC 1.2.4.1). Catalysed by pyruvate dehydrogenase E1 component subunit alpha: 107473065, 107481273, 107488997, 107491901; pyruvate dehydrogenase E1 component subunit beta: 107465059, 107468168, 107482018, 107485714.
3. [Dihydrolipoyllysine-residue acetyltransferase] S-acetyldihydrolipoyllysine <=> Acetyl-CoA + Enzyme N6-(dihydrolipoyl)lysine. Acetyl-CoA + Enzyme N6-(dihydrolipoyl)lysine <=> CoA + [Dihydrolipoyllysine-residue acetyltransferase] S-acetyldihydrolipoyllysine (R02569, EC 2.3.1.12). Catalysed by pyruvate dehydrogenase E2 component (dihydrolipoyllysine-residue acetyltransferase): 107464762, 107466699, 107467488, 107467865.
Alternative to steps 1-3: Pyruvate => Acetyl-CoA. Pyruvate + CoA + NAD+ <=> Acetyl-CoA + CO2 + NADH + H+ (R00209, EC 1.2.1.104). Catalysed by pyruvate dehydrogenase E1 component subunit alpha: 107473065, 107481273, 107488997, 107491901; pyruvate dehydrogenase E1 component subunit beta: 107465059, 107468168, 107482018, 107485714; dihydrolipoyl dehydrogenase: 107462497, 107463020; pyruvate dehydrogenase E2 component (dihydrolipoyllysine-residue acetyltransferase): 107464762, 107466699, 107467488, 107467865.
4. Enzyme N6-(dihydrolipoyl)lysine <=> Enzyme N6-(lipoyl)lysine. Enzyme N6-(dihydrolipoyl)lysine + NAD+ <=> Enzyme N6-(lipoyl)lysine + NADH + H+ (R07618, EC 1.8.1.4). Catalysed by dihydrolipoyl dehydrogenase: 107462497, 107463020.

## Further reactions
Oxaloacetate <=> (S)-Malate. (S)-Malate + NAD+ <=> Oxaloacetate + NADH + H+ (R00342, EC 1.1.1.37). Catalysed by malate dehydrogenase: 107466182, 107466183, 107473168; malate dehydrogenase: 107468023, 107468336, 107478388, 107480540, 107487600.
Phosphoenolpyruvate => Pyruvate. ATP + Pyruvate <=> ADP + Phosphoenolpyruvate (R00200, EC 2.7.1.40). Catalysed by pyruvate kinase: 107463659, 107466105, 107466704, 107466811, 107476229, 107477539, 107483959, 107487576, 107488662, 107489972, 107491078, 107493777.
Acetyl phosphate => Acetate. Acetyl phosphate + H2O <=> Acetate + Orthophosphate (R00317, EC 3.6.1.7). Catalysed by acylphosphatase: 107476286.
Acetate <=> Acetyl adenylate. ATP + Acetate <=> Diphosphate + Acetyl adenylate (R00316, EC 6.2.1.1). Catalysed by acetyl-CoA synthetase: 107494571; acetate/butyrate---CoA ligase: 107463059.
Acetyl adenylate <=> Acetyl-CoA. Acetyl adenylate + CoA <=> AMP + Acetyl-CoA (R00236, EC 6.2.1.1). Catalysed by acetyl-CoA synthetase: 107494571; acetate/butyrate---CoA ligase: 107463059.
Acetyl-CoA => Acetoacetyl-CoA. 2 Acetyl-CoA <=> CoA + Acetoacetyl-CoA (R00238, EC 2.3.1.9). Catalysed by acetyl-CoA C-acetyltransferase: 107466024, 107484423, 107496137.
Acetyl-CoA => (S)-Malate. (S)-Malate + CoA <=> Acetyl-CoA + H2O + Glyoxylate (R00472, EC 2.3.3.9). Catalysed by malate synthase: 107489605.
(S)-Malate <=> Pyruvate. (S)-Malate + NAD+ <=> Pyruvate + CO2 + NADH + H+ (R00214, EC 1.1.1.39). Catalysed by malate dehydrogenase (decarboxylating): 107463422, 107472570, 107473149, 107485621.
Acetyl-CoA => Malonyl-CoA. ATP + Acetyl-CoA + HCO3- <=> ADP + Orthophosphate + Malonyl-CoA (R00742, EC 6.4.1.2). Catalysed by acetyl-CoA carboxylase, biotin carboxylase subunit: 107479884, 107490129; acetyl-CoA carboxylase carboxyl transferase subunit alpha: 107484825, 107485673; acetyl-CoA carboxylase carboxyl transferase subunit beta: 127743775, 127743776, 127744483, 127744601, 127744602, 127744657, 127748486, accD (54695938); acetyl-CoA carboxylase biotin carboxyl carrier protein: 107465886, 107471174, 107485956, 107486659; acetyl-CoA carboxylase / biotin carboxylase 1: 107460777.
Acetyl-CoA => alpha-Isopropylmalate. alpha-Isopropylmalate + CoA <=> Acetyl-CoA + 3-Methyl-2-oxobutanoic acid + H2O (R01213, EC 2.3.3.13). Catalysed by 2-isopropylmalate synthase: 107467649, 107474596, 107474858.
(R)-Lactate => Pyruvate. (R)-Lactate + 2 Ferricytochrome c <=> Pyruvate + 2 Ferrocytochrome c + 2 H+ (R00197, EC 1.1.2.4). Catalysed by D-lactate dehydrogenase (cytochrome): 107492709.
Oxaloacetate <=> Phosphoenolpyruvate. ATP + Oxaloacetate <=> ADP + Phosphoenolpyruvate + CO2 (R00341, EC 4.1.1.49). Catalysed by phosphoenolpyruvate carboxykinase (ATP): 107461046, 107487214.
Phosphoenolpyruvate => Pyruvate. Nucleoside triphosphate + Pyruvate <=> NDP + Phosphoenolpyruvate (R02320, EC 2.7.1.40). Catalysed by pyruvate kinase: 107463659, 107466105, 107466704, 107466811, 107476229, 107477539, 107483959, 107487576, 107488662, 107489972, 107491078, 107493777.
(S)-Malate <=> Fumarate. (S)-Malate <=> Fumarate + H2O (R01082, EC 4.2.1.2). Catalysed by fumarate hydratase, class II: 107479891, 107481877.
(S)-Lactate <=> Pyruvate. (S)-Lactate + NAD+ <=> Pyruvate + NADH + H+ (R00703, EC 1.1.1.27). Catalysed by L-lactate dehydrogenase: 107485794, 107488116.
Ethanol <=> Acetaldehyde. Ethanol + NADP+ <=> Acetaldehyde + NADPH + H+ (R00746, EC 1.1.1.2). Catalysed by alcohol dehydrogenase (NADP+): 107475044, 107475045, 107475046, 107475049, 107475050, 107484571, 107484573, 107495087.
Acetaldehyde <=> Acetate. Acetaldehyde + NAD+ + H2O <=> Acetate + NADH + H+ (R00710, EC 1.2.1.3). Catalysed by aldehyde dehydrogenase (NAD+): 107460296, 107460705, 107461375, 107463230, 107476800, 107478472, 107479501, 107480197, 107481311, 107490801, 107492283; aldehyde dehydrogenase family 7 member A1: 107479115.
Ethanol <=> Acetaldehyde. Ethanol + NAD+ <=> Acetaldehyde + NADH + H+ (R00754, EC 1.1.1.1). Catalysed by alcohol dehydrogenase: 107484901, 107489845; S-(hydroxymethyl)glutathione dehydrogenase / alcohol dehydrogenase: 107460908, 107464502, 107473932, 107476584, 107477376, 107477377, 107477379, 107477380, 107485381, 107491708, 107496714, 107496715; alcohol dehydrogenase class-P: 107460603, 107461402, 107468070, 107470395, 107474850, 107474854.
(R)-S-Lactoylglutathione => (R)-Lactate. (R)-S-Lactoylglutathione + H2O <=> Glutathione + (R)-Lactate (R01736, EC 3.1.2.6). Catalysed by hydroxyacylglutathione hydrolase: 107461449, 107470134, 107476755.
Methylglyoxal => (R)-Lactate. (R)-Lactate <=> Methylglyoxal + H2O (R09796, EC 4.2.1.130). Catalysed by D-lactate dehydratase: 107458019, 107480995.
(R)-S-Lactoylglutathione <=> Methylglyoxal. (R)-S-Lactoylglutathione <=> Glutathione + Methylglyoxal (R02530, EC 4.4.1.5). Catalysed by lactoylglutathione lyase: 107466623, 107470801, 107476478, 107478596, 107482991.

## Modules complete in this genome
C4-dicarboxylic acid cycle, NADP - malic enzyme type (M00172)
CAM (Crassulacean acid metabolism), dark (M00168)
Pyruvate oxidation, pyruvate => acetyl-CoA (M00307)
CAM (Crassulacean acid metabolism), light (M00169)
